Lipoate biosynthesis in Echinicola vietnamensis DSM 17526

Genome GCF_000325705.1 (Bacteroidota); 2 of 3 orthologous groups present.

- LipA, Lipoate synthase (COG0320; EC 2.8.1.8): ECHVI_RS02930 (WP_015264450.1, 292 aa)
- LipB, Lipoate-protein ligase B (COG0321; EC 2.3.1.181): ECHVI_RS03260 (WP_041739358.1, 239 aa)
Not found in this genome: LplA (COG0095)
